L-histidine biosynthesis in Paenibacillus taihuensis

Class: Amino-acid biosynthesis. Proteins placed by automatic annotation (unreviewed entries).

Sub-pathway: L-histidine from 5-phospho-alpha-D-ribose 1-diphosphate
Step 1 of 9: ATP phosphoribosyltransferase (EC 2.4.2.17). Genes: hisG (A8990_15131, A0A3D9R0J4)
  1-(5-phospho-beta-D-ribosyl)-ATP + diphosphate = 5-phospho-alpha-D-ribose 1-diphosphate + ATP [RHEA:18473]
Step 3 of 9: phosphoribosyl-AMP cyclohydrolase (EC 3.5.4.19); phosphoribosyl-ATP diphosphatase (EC 3.6.1.31). Genes: hisI (A8990_15126, A0A3D9QTE1)
  1-(5-phospho-beta-D-ribosyl)-5'-AMP + H2O = 1-(5-phospho-beta-D-ribosyl)-5-[(5-phospho-beta-D-ribosylamino)methylideneamino]imidazole-4-carboxamide [RHEA:20049]
  1-(5-phospho-beta-D-ribosyl)-ATP + H2O = 1-(5-phospho-beta-D-ribosyl)-5'-AMP + diphosphate + H(+) [RHEA:22828]
Step 5 of 9: imidazole glycerol-phosphate synthase (EC 4.3.2.10). Genes: hisF (A8990_15127, A0A3D9QUR7)
  5-[(5-phospho-1-deoxy-D-ribulos-1-ylimino)methylamino]-1-(5-phospho-beta-D-ribosyl)imidazole-4-carboxamide + L-glutamine = D-erythro-1-(imidazol-4-yl)glycerol 3-phosphate + 5-amino-1-(5-phospho-beta-D-ribosyl)imidazole-4-carboxamide + L-glutamate + H(+) [RHEA:24793]
Step 5 of 9: imidazole glycerol-phosphate synthase (EC 4.3.2.10); glutaminase (EC 3.5.1.2). Genes: hisH (A8990_15128, A0A3D9QTF5)
  5-[(5-phospho-1-deoxy-D-ribulos-1-ylimino)methylamino]-1-(5-phospho-beta-D-ribosyl)imidazole-4-carboxamide + L-glutamine = D-erythro-1-(imidazol-4-yl)glycerol 3-phosphate + 5-amino-1-(5-phospho-beta-D-ribosyl)imidazole-4-carboxamide + L-glutamate + H(+) [RHEA:24793]
  L-glutamine + H2O = L-glutamate + NH4(+) [RHEA:15889]
Step 6 of 9: imidazoleglycerol-phosphate dehydratase (EC 4.2.1.19). Genes: hisB (A8990_15129, A0A3D9QTM3)
  D-erythro-1-(imidazol-4-yl)glycerol 3-phosphate = 3-(imidazol-4-yl)-2-oxopropyl phosphate + H2O [RHEA:11040]
Step 7 of 9: histidinol-phosphate transaminase (EC 2.6.1.9). Genes: hisC (A8990_10182, A0A3D9SRF6)
  L-histidinol phosphate + 2-oxoglutarate = 3-(imidazol-4-yl)-2-oxopropyl phosphate + L-glutamate [RHEA:23744]
Step 8 of 9: histidinol-phosphatase (EC 3.1.3.15). Genes: A8990_15427 (A0A3D9Q413), A8990_1463 (A0A3D9R0I2), A8990_10213 (A0A3D9SJ88)
  L-histidinol phosphate + H2O = L-histidinol + phosphate [RHEA:14465]
Step 9 of 9: histidinol dehydrogenase (EC 1.1.1.23). Genes: hisD (A8990_15130, A0A3D9QZM3)
  L-histidinol + 2 NAD(+) + H2O = L-histidine + 2 NADH + 3 H(+) [RHEA:20641]

Not placed at a step:
Other members. Genes: hisZ (A8990_15132, A0A3D9QT87)
